Pathway: Fructose and mannose metabolism - Streptomyces violascens
KEGG pathway svio00051
Organism: Streptomyces violascens (Prokaryotes > Bacteria > Actinomycetota > Streptomyces)
The steps and any description are KEGG's general ones. This genome's genes are matched to them by orthology.
Class: Metabolism > Carbohydrate metabolism

GDP-Man biosynthesis, Fru-6P => GDP-Man (module M01000, complete in this genome)
1) D-Fructose 6-phosphate <=> D-Mannose 6-phosphate. D-Mannose 6-phosphate <=> D-Fructose 6-phosphate (R00772, EC 5.3.1.8). Catalysed by mannose-6-phosphate isomerase: manA (HWN34_10240).
2) D-Mannose 6-phosphate <=> D-Mannose 1-phosphate (R01818, EC 5.4.2.8). Catalysed by phosphomannomutase: HWN34_10260, HWN34_20275; mannose-1-phosphate guanylyltransferase / phosphomannomutase: HWN34_27525.
3) D-Mannose 1-phosphate => GDP-mannose. GTP + D-Mannose 1-phosphate <=> Diphosphate + GDP-mannose (R00885, EC 2.7.7.13). Catalysed by mannose-1-phosphate guanylyltransferase: HWN34_10320; mannose-1-phosphate guanylyltransferase / phosphomannomutase: HWN34_27525.

Further reactions
  GDP-mannose => GDP-4-dehydro-6-deoxy-D-mannose. GDP-mannose <=> GDP-4-dehydro-6-deoxy-D-mannose + H2O (R00888, EC 4.2.1.47). Catalysed by GDPmannose 4,6-dehydratase: HWN34_29595.
  D-Fructose => D-Fructose 6-phosphate. ATP + D-Fructose <=> ADP + D-Fructose 6-phosphate (R00760, EC 2.7.1.4). Catalysed by fructokinase: HWN34_03825.
  D-Fructose 6-phosphate => D-Fructose 1,6-bisphosphate. ATP + D-Fructose 6-phosphate <=> ADP + D-Fructose 1,6-bisphosphate (R00756, EC 2.7.1.11). Catalysed by ATP-dependent phosphofructokinase / diphosphate-dependent phosphofructokinase: HWN34_07715, HWN34_28210.
  D-Fructose 1,6-bisphosphate => D-Fructose 6-phosphate. D-Fructose 1,6-bisphosphate + H2O <=> D-Fructose 6-phosphate + Orthophosphate (R00762, EC 3.1.3.11). Catalysed by fructose-1,6-bisphosphatase II: glpX (HWN34_20915).
  D-Fructose 6-phosphate <=> D-Fructose 1,6-bisphosphate. Diphosphate + D-Fructose 6-phosphate <=> Orthophosphate + D-Fructose 1,6-bisphosphate (R00764, EC 2.7.1.90). Catalysed by ATP-dependent phosphofructokinase / diphosphate-dependent phosphofructokinase: HWN34_07715, HWN34_28210.
  D-Fructose 1,6-bisphosphate <=> D-Glyceraldehyde 3-phosphate. D-Fructose 1,6-bisphosphate <=> Glycerone phosphate + D-Glyceraldehyde 3-phosphate (R01068, EC 4.1.2.13). Catalysed by fructose-bisphosphate aldolase, class II: HWN34_12695, fbaA (HWN34_16350).
  D-Glyceraldehyde 3-phosphate <=> Glycerone phosphate (R01015, EC 5.3.1.1). Catalysed by triosephosphate isomerase (TIM): HWN34_24850.
  D-Fructose 1-phosphate <=> Glycerone phosphate + D-Glyceraldehyde (R02568, EC 4.1.2.13). Catalysed by fructose-bisphosphate aldolase, class II: HWN34_12695, fbaA.
  D-Fructose 1-phosphate => D-Fructose 1,6-bisphosphate. ATP + D-Fructose 1-phosphate <=> ADP + D-Fructose 1,6-bisphosphate (R13203, EC 2.7.1.56). Catalysed by 1-phosphofructokinase: pfkB (HWN34_01200).
  D-Fructose => D-Fructose 1-phosphate. Protein N(pi)-phospho-L-histidine + D-Fructose <=> Protein histidine + D-Fructose 1-phosphate (R03232, EC 2.7.1.202). Catalysed by fructose PTS system EIIBC or EIIC component: HWN34_01205.
  alpha-D-Glucose <=> D-Fructose (R00878, EC 5.3.1.5). Catalysed by xylose isomerase: xylA (HWN34_01935).
  L-Fuculose 1-phosphate => (S)-Lactaldehyde + Glycerone phosphate. L-Fuculose 1-phosphate <=> Glycerone phosphate + (S)-Lactaldehyde (R02262, EC 4.1.2.17). Catalysed by L-fuculose-phosphate aldolase: HWN34_25125.
  D-Allose 6-phosphate <=> D-Allulose 6-phosphate (R09030, EC 5.3.1.6). Catalysed by ribose 5-phosphate isomerase B: HWN34_21780.
  D-Mannitol 1-phosphate <=> Mannitol. D-Mannitol 1-phosphate + H2O <=> Mannitol + Orthophosphate (R02167, EC 3.1.3.22). Catalysed by mannitol-1-/sugar-/sorbitol-6-phosphatase: HWN34_22990, HWN34_26700.

Compounds on the reference map, across all species
D-Fructose 6-phosphate; D-Fructose; GDP-mannose; Glycerone phosphate; D-Glyceraldehyde 3-phosphate; D-Mannose; (S)-Lactate; L-Sorbose; alpha-D-Glucose; D-Mannose 6-phosphate; GDP-L-fucose; D-Fructose 1,6-bisphosphate; Mannitol; (S)-Lactaldehyde; Mannan; L-Rhamnose; D-Glyceraldehyde; D-Mannose 1-phosphate; D-Mannitol 1-phosphate; beta-D-Fructose 2,6-bisphosphate; D-Sorbitol; L-Rhamnulose; GDP-D-mannuronate; L-Fucose; D-Fructose 1-phosphate; Sorbitol 6-phosphate; L-Fuculose 1-phosphate; L-Rhamnulose 1-phosphate; GDP-4-dehydro-6-deoxy-D-mannose; Fructan; D-Allose; L-Fuconate; L-Fuculose; (Alginate)n; L-Rhamnonate; L-Rhamnofuranose; 1,4-beta-D-Mannan; Sorbose 1-phosphate; D-Allose 6-phosphate; GDP-6-deoxy-D-talose; L-Fucose 1-phosphate; L-Rhamnono-1,4-lactone; GDP-6-deoxy-D-mannose; beta-D-Fructose 2-phosphate; 2-Dehydro-3-deoxy-L-fuconate; 2-Dehydro-3-deoxy-L-rhamnonate; (beta-D-Mannuronate)n; Oligouronide with 4-deoxy-alpha-L-erythro-hex-4-enopyranuronosyl group; ADP-mannose; 2-(alpha-D-Mannosyl)-3-phosphoglycerate; 2-O-(alpha-D-Mannosyl)-D-glycerate; L-Fucono-1,5-lactone; D-Allulose 6-phosphate; 2,4-Diketo-3-deoxy-L-fuconate; beta-L-Fucopyranose

Modules complete in this genome
  GDP-Man biosynthesis, Fru-6P => GDP-Man (M01000)

Related pathways
  Glycolysis / Gluconeogenesis; Galactose metabolism; Ascorbate and aldarate metabolism; Amino sugar and nucleotide sugar metabolism; Pyruvate metabolism
